L-methionine biosynthesis via salvage pathway in Xenorhabdus koppenhoeferi

Class: Amino-acid biosynthesis. Proteins placed by automatic annotation (unreviewed entries).

Sub-pathway: S-methyl-5-thio-alpha-D-ribose 1-phosphate from S-methyl-5'-thioadenosine (hydrolase route)
Step 1 of 2: adenosylhomocysteine nucleosidase (EC 3.2.2.9); methylthioadenosine nucleosidase (EC 3.2.2.16). Genes: mtnN (SAMN05421784_101121, A0A1I7ETA6)
  S-methyl-5'-thioadenosine + H2O = 5-(methylsulfanyl)-D-ribose + adenine [RHEA:13617]
  S-adenosyl-L-homocysteine + H2O = S-(5-deoxy-D-ribos-5-yl)-L-homocysteine + adenine [RHEA:17805]
  5'-deoxyadenosine + H2O = 5-deoxy-D-ribose + adenine [RHEA:29859]
